Organism: Faecalibaculum rodentium. Proteins placed by automatic annotation (unreviewed entries).

Member: thymidylate synthase (EC 2.1.1.45). Genes: thyA (AALO17_16840, A0A140DVZ1)
  dUMP + (6R)-5,10-methylene-5,6,7,8-tetrahydrofolate = 7,8-dihydrofolate + dTMP [RHEA:12104]

Pathway: dTTP biosynthesis (pyrimidine metabolism) in Faecalibaculum rodentium.
